EMBL GEMs Eubacterium nodatum ATCC 33099: Glycolysis / Gluconeogenesis
Organism: Eubacterium nodatum ATCC 33099
13 reactions and 12 genes.
The model file names no subsystems; reactions are grouped by the subsystem or pathway that their identifiers have in BiGG, VMH, KEGG or MetaCyc, so a group may be only a fragment of its pathway.

reaction | equation | compartment | EC | gene rule | PMID
ENO: Enolase | D-Glycerate 2-phosphate ⇌ H2O + Phosphoenolpyruvate | cytosol | 4.2.1.11 | - | -
PYK: Pyruvate kinase | ADP + H+ + Phosphoenolpyruvate → ATP + Pyruvate | cytosol | 2.7.1.40 | WP_034820739.1 | -
PPS: Phosphoenolpyruvate synthase | ATP + H2O + Pyruvate → AMP + 2 H+ + Phosphoenolpyruvate + Phosphate | cytosol | 2.7.9.2 | WP_034819063.1 | -
G6PI3: Glucose 6 phosphate isomerase | Beta D glucose 6 phosphate ⇌ D-Fructose 6-phosphate | cytosol | 5.3.1.9 | - | -
PFK: Phosphofructokinase | ATP + D-Fructose 6-phosphate → ADP + D-Fructose 1,6-bisphosphate + H+ | cytosol | 2.7.1.11 | WP_034821810.1 | -
FBA: Fructose-bisphosphate aldolase | D-Fructose 1,6-bisphosphate ⇌ Dihydroxyacetone phosphate + Glyceraldehyde 3-phosphate | cytosol | 4.1.2.13 | WP_034821539.1 | -
TPI: Triose-phosphate isomerase | Dihydroxyacetone phosphate ⇌ Glyceraldehyde 3-phosphate | cytosol | 5.3.1.1 | WP_034819002.1 or WP_034819004.1 | -
GAPD: Glyceraldehyde-3-phosphate dehydrogenase | Glyceraldehyde 3-phosphate + Nicotinamide adenine dinucleotide + Phosphate ⇌ 3-Phospho-D-glyceroyl phosphate + H+ + Nicotinamide adenine dinucleotide - reduced | cytosol | 1.2.1.59 | WP_034819006.1 | -
PGK: Phosphoglycerate kinase | 3-Phospho-D-glycerate + ATP ⇌ 3-Phospho-D-glyceroyl phosphate + ADP | cytosol | 2.7.2.3 | WP_034819004.1 | -
FBP: Fructose-bisphosphatase | D-Fructose 1,6-bisphosphate + H2O → D-Fructose 6-phosphate + Phosphate | cytosol | 3.1.3.11 | WP_034819997.1 | -
PGI: Glucose-6-phosphate isomerase | D-Glucose 6-phosphate ⇌ D-Fructose 6-phosphate | cytosol | 5.3.1.9 | WP_034820333.1 | -
GLCP: Glycogen phosphorylase | Glycogen + Phosphate → D-Glucose 1-phosphate | cytosol | - | - | -
PGM: Phosphoglycerate mutase | D-Glycerate 2-phosphate ⇌ 3-Phospho-D-glycerate | cytosol | 5.4.2.12 | WP_034819389.1 or WP_034821339.1 or WP_051403995.1 | -